superpathway of L-threonine biosynthesis

Organism: Brassica rapa ssp. Pekinensis
Source: ChinesecabbageCyc enzyme list, placed on PMN pathways by enzyme name (computationally predicted pathway/genome database)

Identifier: THRESYN-PWY
Pathway class: L-threonine Biosynthesis
Sub-pathways: L-aspartate biosynthesis; L-threonine biosynthesis; L-homoserine biosynthesis
Evidence in the reference record: computational

Summary (from the reference record of this pathway):
In AraCyc: The gene(s) encoding for the enzymes involved in threonine biosynthesis in Arabidopsis thaliana and other plants have been cloned followed by subsequent enzyme purification and identification of their functions [PMID 009501134] [PMID 9636674] [PMID 10429206]. The computational assignments of enzymes and genes to the pathway remain to be validated. In the meantime, more information on curated enzymes from other species can be obtained by clicking on the unification link for this pathway in MetaCyc (see below).

Steps:
[L-aspartate biosynthesis]
1. oxaloacetate + L-glutamate <=> L-aspartate + 2-oxoglutarate (EC 2.6.1.1; ASPAMINOTRANS-RXN)
   enzyme: aspartate transaminase, encoded by BRAA09G013190.3.5C, BRAA09G015970.3.5C, BRAA09G016050.3.5C, BRAA03G058120.3.5C, BRAA03G064650.3.5C, BRAA04G017230.3.5C, BRAA04G023360.3.5C, BRAA09G056710.3.5C, BRAA05G013860.3.5C, BRAA10G020860.3.5C, BRAA01G006010.3.5C, BRAA02G004040.3.5C, BRAA02G008390.3.5C, BRAA02G016140.3.5C, BRAA03G004840.3.5C
[L-homoserine biosynthesis]
2. L-aspartate + ATP => L-aspartyl-4-phosphate + ADP (EC 2.7.2.4; ASPARTATEKIN-RXN)
   enzyme: aspartate kinase, encoded by BRAA03G006170.3.5C, BRAA09G035190.3.5C, BRAA10G025550.3.5C, BRAA01G011080.3.5C, BRAA02G004820.3.5C, BRAA02G013950.3.5C
3. L-aspartyl-4-phosphate + NADPH + H+ <=> L-aspartate 4-semialdehyde + phosphate + NADP+ (EC 1.2.1.11; ASPARTATE-SEMIALDEHYDE-DEHYDROGENASE-RXN)
   enzyme: aspartate-semialdehyde dehydrogenase, encoded by BRAA09G029410.3.5C, BRAA09G035510.3.5C, BRAA09G060910.3.5C, BRAA06G010950.3.5C, BRAA08G030610.3.5C
4. L-aspartate 4-semialdehyde + NAD(P)H + H+ => L-homoserine + NAD(P)+ (EC 1.1.1.3; HOMOSERDEHYDROG-RXN)
   enzyme: homoserine dehydrogenase, encoded by BRAA09G035190.3.5C, BRAA10G019690.3.5C, BRAA01G011080.3.5C, BRAA02G004820.3.5C
[L-threonine biosynthesis]
5. L-homoserine + ATP => H+ + O-phospho-L-homoserine + ADP (EC 2.7.1.39; HOMOSERKIN-RXN)
   enzyme: homoserine kinase, encoded by BRAA09G011180.3.5C, BRAA06G031820.3.5C, BRAA07G003730.3.5C
6. O-phospho-L-homoserine + H2O => phosphate + L-threonine (EC 4.2.3.1; THRESYN-RXN)
   enzyme: threonine synthase, encoded by BRAA09G012290.3.5C, BRAA03G056290.3.5C, BRAA01G007860.3.5C, BRAA08G018900.3.5C, BRAA02G022030.3.5C

Genes (35): BRAA09G013190.3.5C, BRAA09G015970.3.5C, BRAA09G016050.3.5C, BRAA03G058120.3.5C, BRAA03G064650.3.5C, BRAA04G017230.3.5C, BRAA04G023360.3.5C, BRAA09G056710.3.5C, BRAA05G013860.3.5C, BRAA10G020860.3.5C, BRAA01G006010.3.5C, BRAA02G004040.3.5C, BRAA02G008390.3.5C, BRAA02G016140.3.5C, BRAA03G004840.3.5C, BRAA03G006170.3.5C, BRAA09G035190.3.5C, BRAA10G025550.3.5C, BRAA01G011080.3.5C, BRAA02G004820.3.5C, BRAA02G013950.3.5C, BRAA09G029410.3.5C, BRAA09G035510.3.5C, BRAA09G060910.3.5C, BRAA06G010950.3.5C, BRAA08G030610.3.5C, BRAA10G019690.3.5C, BRAA09G011180.3.5C, BRAA06G031820.3.5C, BRAA07G003730.3.5C, BRAA09G012290.3.5C, BRAA03G056290.3.5C, BRAA01G007860.3.5C, BRAA08G018900.3.5C, BRAA02G022030.3.5C
